Organism: Caproicibacterium amylolyticum LBM18003, genome GCF_014467055.1 (Clostridia); 3 of 4 orthologous groups of one pathway present.

- SerA, Phosphoglycerate dehydrogenase (COG0111; EC 1.1.1.95): H6X83_RS02355 (WP_212507577.1, 322 aa), H6X83_RS11650 (WP_212506648.1, 385 aa)
  (2R)-3-phosphoglycerate + NAD(+) = 3-phosphooxypyruvate + NADH + H(+)
- SerC, Phosphoserine aminotransferase (COG1932; EC 2.6.1.52): H6X83_RS11655 (WP_212506649.1, 361 aa)
  (1) O-phospho-L-serine + 2-oxoglutarate = 3-phosphooxypyruvate + L-glutamate. (2) 4-(phosphooxy)-L-threonine + 2-oxoglutarate = (R)-3-hydroxy-2-oxo-4-phosphooxybutanoate + L-glutamate
- GlyA, Glycine/serine hydroxymethyltransferase (COG0112; EC 2.1.2.1): H6X83_RS06145 (WP_212508247.1, 417 aa)
  (6R)-5,10-methylene-5,6,7,8-tetrahydrofolate + glycine + H2O = (6S)-5,6,7,8-tetrahydrofolate + L-serine
Not found in this genome: SerB (COG0560)

Pathway or system: Serine biosynthesis.
